Mucin type O-glycan biosynthesis - Photinus pyralis (common eastern firefly)
KEGG pathway ppyr00512
Organism: Photinus pyralis (common eastern firefly) (Eukaryotes > Animals > Insects > Coleoptera)
The steps and any description are KEGG's general ones. This genome's genes are matched to them by orthology.
Class: Metabolism > Glycan biosynthesis and metabolism

O-glycans are a class of glycans that modify serine or threonine residues of proteins. Biosynthesis of O-glycans starts from the transfer of N-acetylgalactosamine (GalNAc) to serine or threonine. The first GalNAc may be extended with sugars including galactose, N-acetylglucosamine, fucose, or sialic acid, but not mannose, glucose, or xylose. Depending on the sugars added, there are four common O-glycan core structures, cores 1 through 4, and an additional four, cores 5 though 8. Mucins are highly O-glycosylated glycoproteins ubiquitous in mucous secretions on cell surfaces and in body fluids. Mucin O-glycans can be branched, and many sugars or groups of sugars are antigenic. Important modifications of mucin O-glycans include O-acetylation of sialic acid and O-sulfation of galactose and N-acetylglucosamine.

## Reactions
  [Protein]-L-serine + UDP-N-acetyl-D-galactosamine => Tn antigen. UDP-N-acetyl-D-galactosamine + [Protein]-L-serine <=> UDP + Tn antigen (R05907, EC 2.4.1.41). Catalysed by polypeptide N-acetylgalactosaminyltransferase: 116168665, 116168681, 116168730, 116168735, 116168754, Pgant1 (116169758), Pgant35A (116172531), Pgant9 (116177572), Pgant5 (116177838), 116178580.
  Tn antigen => Thomsen-Friedenreich antigen. UDP-D-galactose + Tn antigen <=> UDP + Thomsen-Friedenreich antigen (R05908, EC 2.4.1.122). Catalysed by glycoprotein-N-acetylgalactosamine 3-beta-galactosyltransferase: 116176000, 116177781.
